Purine biosynthesis in Hydrogenophaga PBC

Genome GCF_000263795.2 (Betaproteobacteria); 17 of 20 orthologous groups present.

- PurF, Glutamine phosphoribosylpyrophosphate amidotransferase (COG0034; EC 2.4.2.14): Q5W_RS26325 (WP_009518003.1, 500 aa)
- PurD, Phosphoribosylamine-glycine ligase (COG0151; EC 6.3.4.13): Q5W_RS11035 (WP_009515824.1, 424 aa)
- PurN, Folate-dependent phosphoribosylglycinamide formyltransferase (COG0299; EC 2.1.2.2): Q5W_RS05740 (WP_009516821.1, 198 aa)
- PurT, Formate-dependent phosphoribosylglycinamide formyltransferase (COG0027; EC 2.1.2.-): Q5W_RS17335 (WP_009517059.1, 400 aa)
- PurU, Formyltetrahydrofolate hydrolase (COG0788; EC 3.5.1.10): Q5W_RS18725 (WP_009519836.1, 282 aa)
- PurL1, Phosphoribosylformylglycinamidine (FGAM) synthase, synthetase domain (COG0046; EC 6.3.5.3): Q5W_RS10885 (WP_009515853.1, 1339 aa)
- PurL2, Phosphoribosylformylglycinamidine (FGAM) synthase, glutamine amidotransferase domain (COG0047; EC 6.3.5.3): Q5W_RS10885 (WP_009515853.1, 1339 aa)
- PurM, Phosphoribosylaminoimidazole (AIR) synthetase (COG0150; EC 6.3.3.1): Q5W_RS14450 (WP_009518483.1, 343 aa)
- PurK, Phosphoribosylaminoimidazole carboxylase (NCAIR synthetase) (COG0026; EC 6.3.4.18): Q5W_RS19055 (WP_009519615.1, 406 aa)
- PurE, Phosphoribosylcarboxyaminoimidazole (NCAIR) mutase (COG0041; EC 5.4.99.18): Q5W_RS19060 (WP_009519614.1, 163 aa)
- PurC, Phosphoribosylaminoimidazole-succinocarboxamide (SAICAR) synthase (COG0152; EC 6.3.2.6): Q5W_RS19070 (WP_009519612.1, 302 aa)
- PurB, Adenylosuccinate lyase (COG0015; EC 4.3.2.2): Q5W_RS23800 (WP_009520217.1, 471 aa), Q5W_RS25455 (WP_009515417.1, 453 aa)
- PurH, Phosphoribosylaminoimidazolecarboxamide formyltransferase (AICAR transformylase) (COG0138; EC 2.1.2.3): Q5W_RS16115 (WP_009517775.1, 528 aa)
- PurA, Adenylosuccinate synthase (COG0104; EC 6.3.4.4): Q5W_RS11705 (WP_009517632.1, 462 aa)
- GuaB, IMP dehydrogenase/GMP reductase (COG0516; EC 1.1.1.205): Q5W_RS05090 (WP_009517188.1, 325 aa), Q5W_RS10380 (WP_009515702.1, 489 aa)
- GuaA1, GMP synthase, glutamine amidotransferase domain (COG0518; EC 6.3.5.2): Q5W_RS04450 (WP_050980591.1, 254 aa), Q5W_RS10320 (WP_009515682.1, 538 aa), Q5W_RS10675 (WP_009515761.1, 242 aa)
- GuaA2, GMP synthase, PP-ATPase domain/subunit (COG0519; EC 6.3.5.2): Q5W_RS10320 (WP_009515682.1, 538 aa)
Not found in this genome: PurS (COG1828), PurP (COG1759), PurO (COG3363)
